Pathway: beta-Lactam resistance - Delftia lacustris
KEGG pathway dla01501
Organism: Delftia lacustris (Prokaryotes > Bacteria > Betaproteobacteria > Delftia)
Genes are placed on KEGG's reference pathway by orthology. The organism may not use every step.
Class: Human Diseases > Drug resistance: antimicrobial

The beta-lactam antibiotics are the most widely used group of antibiotics, which exert their effect by interfering with the structural crosslinking of peptidoglycans in bacterial cell walls. Over the past decades, a rapid increase in the number of beta-lactam-resistant clinical isolates is observed. Bacterial resistance to beta-lactam antibiotics can be achieved by any of the following strategies: producing inactivating enzymes called beta-lactamases, altering the beta-lactam targets of penicillin-binding proteins (PBPs), reducing transport of beta-lactams into the periplasmic space via changes in porins, and using the mechanisms for exclusion of beta-lactams by way of efflux pumps. Resistance may result from intrinsic properties of organisms, through gene mutations, and through plasmid- and transposon-specified genes.

Interactions and regulation (reference wiring, genes placed by orthology):
  UDPMurNAc(oyl-L-Ala-D-gamma-Glu-L-Lys-D-Ala-D-Ala) inhibits I6G47_01580 [ampR].
  I6G47_26890 [adeS] indirectly activates I6G47_26900 [adeB].
  blaOXA inhibits beta-Lactam antibiotics.
  beta-Lactam antibiotics inhibits I6G47_20190 [mrcA]/I6G47_27845 [mrcA], mrdA, I6G47_17325 [ftsI] and the complex of I6G47_04365 [acrB] group (I6G47_04365 [acrB], I6G47_06820 [acrB], I6G47_24490 [acrB], I6G47_26900 [adeB]) + I6G47_04370 [acrA]/I6G47_06825 [acrA]/I6G47_24495 [acrA] + I6G47_01595 [tolC] group (I6G47_01595 [tolC], I6G47_04350 [tolC], I6G47_03140 [oprM], I6G47_05445 [oprM], I6G47_06815 [oprM], I6G47_07280 [oprM], I6G47_12565 [oprM], I6G47_12905 [oprM], I6G47_20860 [oprM], I6G47_24485 [oprM]).
  beta-Lactam antibiotics indirectly activates I6G47_23930 [ampG].
  I6G47_23930 [ampG] indirectly activates nagZ.
  nagZ indirectly inhibits I6G47_01580 [ampR].
  bla inhibits beta-Lactam antibiotics.
  I6G47_26895 [adeR] indirectly activates I6G47_26900 [adeB].

Genes:
  I6G47_23930: MFS transporter [K08218]
  nagZ (I6G47_29740): beta-N-acetylhexosaminidase [K01207; EC 3.2.1.52]
  I6G47_01580: LysR family transcriptional regulator [K17850]
  bla (I6G47_01585): class A beta-lactamase [K17836; EC 3.5.2.6]
  I6G47_11915: RNA ligase RtcB family protein [K18148]
  I6G47_04370: efflux RND transporter periplasmic adaptor subunit [K03585]
  I6G47_06825: efflux RND transporter periplasmic adaptor subunit [K03585]
  I6G47_24495: efflux RND transporter periplasmic adaptor subunit [K03585]
  I6G47_04365: efflux RND transporter permease subunit [K18138]
  I6G47_06820: multidrug efflux RND transporter permease subunit [K18138]
  I6G47_24490: multidrug efflux RND transporter permease subunit [K18138]
  I6G47_03140: efflux transporter outer membrane subunit [K18139]
  I6G47_05445: efflux transporter outer membrane subunit [K18139]
  I6G47_06815: efflux transporter outer membrane subunit [K18139]
  I6G47_07280: efflux transporter outer membrane subunit [K18139]
  I6G47_12565: efflux transporter outer membrane subunit [K18139]
  I6G47_12905: efflux transporter outer membrane subunit [K18139]
  I6G47_20860: efflux transporter outer membrane subunit [K18139]
  I6G47_24485: efflux transporter outer membrane subunit [K18139]
  I6G47_26890: HAMP domain-containing protein [K18143; EC 2.7.13.3]
  I6G47_26895: response regulator transcription factor [K18144]
  I6G47_26900: multidrug efflux RND transporter permease subunit [K18146]
  I6G47_01595: TolC family protein [K12340]
  I6G47_04350: TolC family outer membrane protein [K12340]
  I6G47_20190: transglycosylase domain-containing protein [K05366; EC 2.4.99.28, 3.4.16.4]
  I6G47_27845: penicillin-binding protein 1A [K05366; EC 2.4.99.28, 3.4.16.4]
  mrdA (I6G47_24100): penicillin-binding protein 2 [K05515; EC 3.4.16.4]
  I6G47_17325: penicillin-binding protein 2 [K03587; EC 3.4.16.4]
  blaOXA (I6G47_01750): class D beta-lactamase [K17838; EC 3.5.2.6]
  blaOXA (I6G47_12480): class D beta-lactamase [K17838; EC 3.5.2.6]
